Methylglyoxal degradation in Steroidobacter agaridevorans

Class: Secondary metabolite metabolism. Proteins placed by automatic annotation (unreviewed entries).

Sub-pathway: (R)-lactate from methylglyoxal
Step 2 of 2: hydroxyacylglutathione hydrolase (EC 3.1.2.6). Genes: gloB (GCM10011487_39940, A0A829YFE3)
  an S-(2-hydroxyacyl)glutathione + H2O = a 2-hydroxy carboxylate + glutathione + H(+) [RHEA:21864]
